IMP biosynthesis via de novo pathway in Chromohalobacter israelensis DSM 3043

Class: Purine metabolism. Proteins placed by automatic annotation (unreviewed entries).

Sub-pathway: IMP from 5-formamido-1-(5-phospho-D-ribosyl)imidazole-4-carboxamide
Step 1 of 1: IMP cyclohydrolase (EC 3.5.4.10); phosphoribosylaminoimidazolecarboxamide formyltransferase (EC 2.1.2.3). Genes: purH (Csal_2289, Q1QV69)
  IMP + H2O = 5-formamido-1-(5-phospho-D-ribosyl)imidazole-4-carboxamide [RHEA:18445]
  (6R)-10-formyltetrahydrofolate + 5-amino-1-(5-phospho-beta-D-ribosyl)imidazole-4-carboxamide = 5-formamido-1-(5-phospho-D-ribosyl)imidazole-4-carboxamide + (6S)-5,6,7,8-tetrahydrofolate [RHEA:22192]

Sub-pathway: N(1)-(5-phospho-D-ribosyl)glycinamide from 5-phospho-alpha-D-ribose 1-diphosphate
Step 1 of 2: amidophosphoribosyltransferase (EC 2.4.2.14). Genes: purF (Csal_1267, Q1QY36)
  5-phospho-beta-D-ribosylamine + L-glutamate + diphosphate = 5-phospho-alpha-D-ribose 1-diphosphate + L-glutamine + H2O [RHEA:14905]
Step 2 of 2: phosphoribosylamine--glycine ligase (EC 6.3.4.13). Genes: purD (Csal_0909, Q1QZ42)
  5-phospho-beta-D-ribosylamine + glycine + ATP = N(1)-(5-phospho-beta-D-ribosyl)glycinamide + ADP + phosphate + H(+) [RHEA:17453]

Sub-pathway: N(2)-formyl-N(1)-(5-phospho-D-ribosyl)glycinamide from N(1)-(5-phospho-D-ribosyl)glycinamide (10-formyl THF route)
Step 1 of 1: phosphoribosylglycinamide formyltransferase 1 (EC 2.1.2.2). Genes: purN (Csal_2113, Q1QVP4)
  N(1)-(5-phospho-beta-D-ribosyl)glycinamide + (6R)-10-formyltetrahydrofolate = N(2)-formyl-N(1)-(5-phospho-beta-D-ribosyl)glycinamide + (6S)-5,6,7,8-tetrahydrofolate + H(+) [RHEA:15053]

Sub-pathway: 5-amino-1-(5-phospho-D-ribosyl)imidazole from N(2)-formyl-N(1)-(5-phospho-D-ribosyl)glycinamide
Step 1 of 2: phosphoribosylformylglycinamidine synthase (EC 6.3.5.3). Genes: purL (Csal_0841, Q1QZB0)
  N(2)-formyl-N(1)-(5-phospho-beta-D-ribosyl)glycinamide + L-glutamine + ATP + H2O = 2-formamido-N(1)-(5-O-phospho-beta-D-ribosyl)acetamidine + L-glutamate + ADP + phosphate + H(+) [RHEA:17129]

Sub-pathway: 5-amino-1-(5-phospho-D-ribosyl)imidazole-4-carboxylate from 5-amino-1-(5-phospho-D-ribosyl)imidazole (N5-CAIR route)
Step 1 of 2: 5-(carboxyamino)imidazole ribonucleotide synthase (EC 6.3.4.18). Genes: purK (Csal_2898, Q1QTG4)
  5-amino-1-(5-phospho-beta-D-ribosyl)imidazole + hydrogencarbonate + ATP = 5-carboxyamino-1-(5-phospho-D-ribosyl)imidazole + ADP + phosphate + 2 H(+) [RHEA:19317]
Step 2 of 2: 5-(carboxyamino)imidazole ribonucleotide mutase (EC 5.4.99.18). Genes: purE (Csal_2897, Q1QTG5)
  5-carboxyamino-1-(5-phospho-D-ribosyl)imidazole + H(+) = 5-amino-1-(5-phospho-D-ribosyl)imidazole-4-carboxylate [RHEA:13193]

Sub-pathway: 5-amino-1-(5-phospho-D-ribosyl)imidazole-4-carboxamide from 5-amino-1-(5-phospho-D-ribosyl)imidazole-4-carboxylate
Step 2 of 2: adenylosuccinate lyase (EC 4.3.2.2). Genes: Csal_2446 (Q1QUR5)
  (2S)-2-[5-amino-1-(5-phospho-beta-D-ribosyl)imidazole-4-carboxamido]succinate = 5-amino-1-(5-phospho-beta-D-ribosyl)imidazole-4-carboxamide + fumarate [RHEA:23920]
  N(6)-(1,2-dicarboxyethyl)-AMP = fumarate + AMP [RHEA:16853]

Sub-pathway: formate from 10-formyl-5,6,7,8-tetrahydrofolate
Step 1 of 1: formyltetrahydrofolate deformylase (EC 3.5.1.10). Genes: purU (Csal_2073, Q1QVT4), purU (Csal_1002, Q1QYU9)
  (6R)-10-formyltetrahydrofolate + H2O = (6S)-5,6,7,8-tetrahydrofolate + formate + H(+) [RHEA:19833]
